A KEGG organism pathway
Organism: Desmodus rotundus (common vampire bat) (Eukaryotes > Animals > Mammals > Chiroptera)
Projected from a reference pathway through KEGG orthologs, so not all of it need apply to this organism.

Interactions and regulation (reference wiring, genes placed by orthology):
* SHH inhibits PTCH1.
* TP53 has lost its interaction with CDKN1A, GADD45G group (GADD45G, GADD45A, GADD45B, 112312272 [GADD45]), BAX, BAK1, DDB2 and POLK.
* SMO activates SUFU.
* SUFU has lost its interaction with GLI1/GLI2/GLI3.
* GLI1/GLI2/GLI3 induces expression of BMP2/BMP4, HHIP, GLI1, PTCH1/PTCH2 and WNT2 group (WNT2, WNT2B, WNT3A, WNT3, WNT4, WNT5B, WNT5A, WNT6, WNT7A, WNT7B, WNT8B, WNT8A, WNT9A, WNT9B, WNT10A, WNT10B, WNT11, WNT16, WNT1).
* WNT2 group activates FZD2 group (FZD2, FZD3, FZD4, FZD5, FZD8, FZD6, FZD7, FZD1, FZD10, FZD9, 112319832 [FZD1_7]).
* FZD2 group activates DVL1/DVL3/DVL2.
* DVL1/DVL3/DVL2 inhibits GSK3B.
* GSK3B inhibits CTNNB1.
* CTNNB1 activates TCF7 group (TCF7, TCF7L1, TCF7L2, LEF1).
* KIF7 binds SUFU.

Genes:
* WNT2 (112300214): protein Wnt-2 [K00182]
* WNT2B (112314027): protein Wnt-2b [K00182]
* WNT3A (112304943): protein Wnt-3a [K00312]
* WNT3 (112316534): proto-oncogene Wnt-3 [K00312]
* WNT4 (112299558): protein Wnt-4 [K00408]
* WNT5B (112300408): protein Wnt-5b [K00444]
* WNT5A (112301279): protein Wnt-5a isoform X1 [K00444]
* WNT6 (112308052): protein Wnt-6 [K00445]
* WNT7A (112320683): protein Wnt-7a [K00572]
* WNT7B (112322077): protein Wnt-7b [K00572]
* WNT8B (112300327): protein Wnt-8b [K00714]
* WNT8A (112318177): protein Wnt-8a [K00714]
* WNT9A (112304972): protein Wnt-9a [K01064]
* WNT9B (112316510): protein Wnt-9b [K01064]
* WNT10A (112308080): protein Wnt-10a [K01357]
* WNT10B (112318480): protein Wnt-10b [K01357]
* WNT11 (112315988): protein Wnt-11 [K01384]
* WNT16 (112299924): protein Wnt-16 [K01558]
* APC (112307214): adenomatous polyposis coli protein isoform X1 [K02085]
* APC2 (112312489): adenomatous polyposis coli protein 2 [K02085]
* CTNNB1 (112309496): catenin beta-1 [K02105]
* AXIN1 (112298256): axin-1 isoform X1 [K02157]
* BAX (112310132): apoptosis regulator BAX [K02159]
* FZD2 (112298874): frizzled-2 [K02235]
* FZD3 (112312643): frizzled-3 [K02329]
* DVL1 (112299028): segment polarity protein dishevelled homolog DVL-1 isoform X1 [K02353]
* DVL3 (112307915): segment polarity protein dishevelled homolog DVL-3 [K02353]
* DVL2 (112308629): segment polarity protein dishevelled homolog DVL-2 [K02353]
* FZD4 (112316049): frizzled-4 isoform X1 [K02354]
* FZD5 (112307880): frizzled-5 [K02375]
* FZD8 (112317861): frizzled-8 [K02375]
* FZD6 (112315458): frizzled-6 [K02376]
* FZD7 (112308037): frizzled-7 [K02432]
* 112319832: frizzled-1 [K02432]
* FZD1 (112319843): LOW QUALITY PROTEIN: frizzled-1-like [K02432]
* TCF7 (112318180): transcription factor 7 isoform X1 [K02620]
* FZD10 (112310340): frizzled-10 [K02842]
* FZD9 (112314758): frizzled-9 [K02842]
* GSK3B (112320540): glycogen synthase kinase-3 beta isoform X1 [K03083; EC 2.7.11.26]
* WNT1 (112318261): LOW QUALITY PROTEIN: proto-oncogene Wnt-1 [K03209]
* POLK (112307522): DNA polymerase kappa [K03511; EC 2.7.7.7]
* AXIN2 (112316324): axin-2 isoform X1 [K04385]
* GADD45G (112307265): growth arrest and DNA damage-inducible protein GADD45 gamma [K04402]
* GADD45A (112309280): growth arrest and DNA damage-inducible protein GADD45 alpha [K04402]
* 112312272: growth arrest and DNA-damage-inducible protein [K04402]
* GADD45B (112312410): growth arrest and DNA-damage-inducible protein [K04402]
* TP53 (112308825): cellular tumor antigen p53 [K04451]
* TCF7L1 (112302951): transcription factor 7-like 1 [K04490]
* TCF7L2 (112300313): transcription factor 7-like 2 isoform X1 [K04491]
* LEF1 (112321441): lymphoid enhancer-binding factor 1 isoform X1 [K04492]
* BMP4 (112311413): bone morphogenetic protein 4 [K04662]
* PTCH1 (112302742): protein patched homolog 1 isoform X1 [K06225]
* SMO (112299884): smoothened [K06226]
* SUFU (112300358): suppressor of fused [K06229]
* GLI3 (112302724): transcriptional activator GLI3 isoform X1 [K06230]
* HHIP (112312452): hedgehog-interacting protein [K06231]
* CDKN1A (112302262): cyclin-dependent kinase inhibitor 1 [K06625]
* DDB2 (112303349): DNA damage-binding protein 2 isoform X1 [K10140]
* PTCH2 (112314543): patched 2 [K11101]
* SHH (112308317): sonic hedgehog protein [K11988]
* BAK1 (112302219): bcl-2 homologous antagonist/killer isoform X1 [K14021]
* GLI1 (112319099): zinc finger protein GLI1 isoform X1 [K16797]
* GLI2 (112313141): zinc finger protein GLI2 [K16798]
* KIF7 (112306131): kinesin-like protein KIF7 [K18806]
* BMP2 (112304048): bone morphogenetic protein 2 [K21283]

Name of this pathway: Basal cell carcinoma - Desmodus rotundus (common vampire bat)
KEGG pathway dro05217
Class: Human Diseases > Cancer: specific types

Cancer of the skin is the most common cancer in Caucasians and basal cell carcinomas (BCC) account for 90% of all skin cancers. The vast majority of BCC cases are sporadic, though there is a rare familial syndrome basal cell nevus syndrome (BCNS, or Gorlin syndrome) that predisposes to development of BCC. In addition, there is strong epidemiological and genetic evidence that demonstrates UV exposure as a risk factor of prime importance. The development of basal cell carcinoma is associated with constitutive activation of sonic hedgehog signaling. The mutations in SMOH, PTCH1, and SHH in BCCs result in continuous activation of target genes. At a cellular level, sonic hedgehog signaling promotes cell proliferation. Mutations in TP53 are also found with high frequency (>50%) in sporadic BCC.
